L-leucine biosynthesis in Erythrobacter sanguineus

Class: Amino-acid biosynthesis. Proteins placed by automatic annotation (unreviewed entries).

Sub-pathway: L-leucine from 3-methyl-2-oxobutanoate
Step 1 of 4: 2-isopropylmalate synthase (EC 2.3.3.13). Genes: leuA (SAMN02745193_00320, A0A1M7RT83)
  3-methyl-2-oxobutanoate + acetyl-CoA + H2O = (2S)-2-isopropylmalate + CoA + H(+) [RHEA:21524]
Step 2 of 4: 3-isopropylmalate dehydratase (EC 4.2.1.33). Genes: leuD (SAMN02745193_02748, A0A1M7T1D9), leuC (SAMN02745193_02750, A0A1M7T1F1)
  (2R,3S)-3-isopropylmalate = (2S)-2-isopropylmalate [RHEA:32287]
Step 3 of 4: 3-isopropylmalate dehydrogenase (EC 1.1.1.85). Genes: leuB (SAMN02745193_00739, A0A1M7S1D8)
  (2R,3S)-3-isopropylmalate + NAD(+) = 4-methyl-2-oxopentanoate + CO2 + NADH [RHEA:32271]
Step 4 of 4: branched-chain-amino-acid transaminase (EC 2.6.1.42). Genes: SAMN02745193_00747 (A0A1M7S1R2)
  L-leucine + 2-oxoglutarate = 4-methyl-2-oxopentanoate + L-glutamate [RHEA:18321]
  L-valine + 2-oxoglutarate = 3-methyl-2-oxobutanoate + L-glutamate [RHEA:24813]
  L-isoleucine + 2-oxoglutarate = (S)-3-methyl-2-oxopentanoate + L-glutamate [RHEA:24801]
